Organism: Modestobacter roseus. Proteins placed by automatic annotation (unreviewed entries).

Member: trehalose-phosphatase (EC 3.1.3.12). Genes: JD78_03439 (A0A562IVT2)
  alpha,alpha-trehalose 6-phosphate + H2O = alpha,alpha-trehalose + phosphate [RHEA:23420]
Other members. Genes: JD78_01966 (A0A562IRU6)

Pathway: trehalose biosynthesis (glycan biosynthesis) in Modestobacter roseus.
